Tryptophan metabolism - Pedobacter ginsengisoli
KEGG pathway pgs00380
Organism: Pedobacter ginsengisoli (Prokaryotes > Bacteria > Bacteroidota > Pedobacter)
The steps and any description are KEGG's general ones. This genome's genes are matched to them by orthology.
Only part of this genome's gene assignments is listed here.
Class: Metabolism > Amino acid metabolism

Reactions:
- L-Tryptophan => L-Formylkynurenine. L-Tryptophan + Oxygen <=> L-Formylkynurenine (R00678, EC 1.13.11.11). Catalysed by tryptophan 2,3-dioxygenase: CPT03_20060.
- 3-Hydroxy-L-kynurenine => 3-Hydroxyanthranilate. 3-Hydroxy-L-kynurenine + H2O <=> 3-Hydroxyanthranilate + L-Alanine (R02668, EC 3.7.1.3). Catalysed by kynureninase: kynU (CPT03_08985).
- 3-Hydroxyanthranilate => Cinnavalininate. 2 3-Hydroxyanthranilate + 4 Oxygen <=> Cinnavalininate + 2 Superoxide + 2 Hydrogen peroxide + 2 H+ (R02670, EC 1.11.1.21). Catalysed by catalase-peroxidase: katG (CPT03_08525).
- Indole-3-acetaldehyde => Indole-3-acetate. Indole-3-acetaldehyde + NAD+ + H2O <=> Indole-3-acetate + NADH + H+ (R02678, EC 1.2.1.3). Catalysed by aldehyde dehydrogenase (NAD+): CPT03_18480.
- L-Formylkynurenine => Formylanthranilate. L-Formylkynurenine + H2O <=> Formylanthranilate + L-Alanine (R03936, EC 3.7.1.3). Catalysed by kynureninase: kynU.
- L-Kynurenine => Anthranilate. L-Kynurenine + H2O <=> Anthranilate + L-Alanine (R00987, EC 3.7.1.3). Catalysed by kynureninase: kynU.
- 3-Hydroxykynurenamine => 4,8-Dihydroxyquinoline. 3-Hydroxykynurenamine + Oxygen <=> 4,8-Dihydroxyquinoline + Ammonia + Hydrogen peroxide (R04907, EC 1.4.3.4). Catalysed by monoamine oxidase: CPT03_09920.
- 2-Oxoadipate => Glutaryl-CoA. 2-Oxoadipate + CoA + NAD+ <=> Glutaryl-CoA + CO2 + NADH + H+ (R01933, EC 1.2.1.-). Catalysed by dihydrolipoyl dehydrogenase: lpdA (CPT03_11040), lpdA (CPT03_15795); 2-oxoglutarate dehydrogenase E2 component (dihydrolipoamide succinyltransferase): CPT03_09545, CPT03_15815.
- Glutaryl-CoA => Crotonoyl-CoA. Glutaryl-CoA + Electron-transferring flavoprotein <=> Crotonoyl-CoA + Reduced electron-transferring flavoprotein + CO2 (R02488, EC 1.3.8.6). Catalysed by glutaryl-CoA dehydrogenase: CPT03_00455, CPT03_06890.
- Acetoacetyl-CoA => Acetyl-CoA. 2 Acetyl-CoA <=> CoA + Acetoacetyl-CoA (R00238, EC 2.3.1.9). Catalysed by acetyl-CoA C-acetyltransferase: CPT03_03140.
- 5-Hydroxykynurenamine => 4,6-Dihydroxyquinoline. 5-Hydroxykynurenamine + H2O + Oxygen <=> 4,6-Dihydroxyquinoline + Ammonia + Hydrogen peroxide + H2O (R04908, EC 1.4.3.4). Catalysed by monoamine oxidase: CPT03_09920.
- Serotonin => 5-Hydroxyindoleacetaldehyde. Serotonin + H2O + Oxygen <=> 5-Hydroxyindoleacetaldehyde + Ammonia + Hydrogen peroxide (R02908, EC 1.4.3.4). Catalysed by monoamine oxidase: CPT03_09920.
- 5-Hydroxyindoleacetaldehyde => 5-Hydroxyindoleacetate. 5-Hydroxyindoleacetaldehyde + NAD+ + H2O <=> 5-Hydroxyindoleacetate + H+ + NADH (R04903, EC 1.2.1.3). Catalysed by aldehyde dehydrogenase (NAD+): CPT03_18480.
- Tryptamine => Indole-3-acetaldehyde. Tryptamine + H2O + Oxygen <=> Indole-3-acetaldehyde + Ammonia + Hydrogen peroxide (R02173, EC 1.4.3.4). Catalysed by monoamine oxidase: CPT03_09920.
